L-lysine degradation via saccharopine pathway in Lichenicoccus roseus

Class: Amino-acid degradation. Proteins placed by automatic annotation (unreviewed entries).

Sub-pathway: glutaryl-CoA from L-lysine
Step 6 of 6: dihydrolipoyllysine-residue succinyltransferase (EC 2.3.1.61). Genes: odhB (FE263_07005, A0A5R9JFW0)
  N(6)-[(R)-dihydrolipoyl]-L-lysyl-[protein] + succinyl-CoA = N(6)-[(R)-S(8)-succinyldihydrolipoyl]-L-lysyl-[protein] + CoA [RHEA:15213]
